Cadherin signaling - Ailuropoda melanoleuca (giant panda)
KEGG pathway aml04519
Organism: Ailuropoda melanoleuca (giant panda) (Eukaryotes > Animals > Mammals > Carnivora)
Derived from the reference map by orthology, which does not show that the pathway is active here.

Interactions and regulation (reference wiring, genes placed by orthology):
The complex of WASF1 + ABI2 + BRK1/100476372 [C3ORF10]/100482797 [C3ORF10] + NCKAP1/NCKAP1L + CYFIP1/CYFIP2 activates ARPC5 group (ARPC5, ARPC5L, ARPC4, ARPC3, ARPC1B, ARPC1A, ACTR3B, ACTR3, ACTR2, ARPC2, 117799109 [ARPC3], 117799478 [ARPC3]).
ARPC5 group activates ACTG1 group (ACTG1, 100481739 [ACTB_G1], 117800125 [ACTB_G1], 117800181 [ACTB_G1], 117800361 [ACTB_G1], 117800408 [ACTB_G1]).
WNT16 group (WNT16, WNT4, WNT1, WNT2, WNT2B, WNT3, WNT3A, WNT5B, WNT5A, WNT6, WNT7B, WNT7A, WNT8B, WNT8A, WNT10B, WNT10A, WNT11, WNT9B, WNT9A, 100467643 [WNT10]) activates the complex of LRP5/LRP6 + FZD9 group (FZD9, FZD10, FZD2, FZD8, FZD5, FZD3, FZD1, FZD7, FZD4, FZD6, 100483930 [FZD1_7]).
The complex of LRP5/LRP6 + FZD9 group activates DVL3/DVL1/DVL2.
DVL3/DVL1/DVL2 inhibits the complex of GSK3B + AXIN1/AXIN2 + APC2/APC.
CDH2 group (CDH2, CDH3, CDH4, CDH5, CDH7, CDH8, CDH10, CDH11, CDH12, CDH13, CDH16, CDH17, CDH18, CDH20, CDH19, CDH26, CDH23, CDH22, CDH1, 105240970 [CDH1]) dissociates from CTNND1/CTNND2 and CTNNB1.
CTNND1/CTNND2 activates VAV1/VAV2/VAV3.
CTNND1/CTNND2 inhibits RHOA.
VAV1/VAV2/VAV3 activates CDC42 and RAC1/RAC2/RAC3.
RHOA activates ROCK2/ROCK1.
ROCK2/ROCK1 indirectly activates CHUK/IKBKB/IKBKG.
CHUK/IKBKB/IKBKG phosphorylates NFKBIA.
NFKBIA dissociates from the complex of NFKB1 + RELA.
CTNNB1 indirectly activates CTNNB1.
CTNNB1 dissociates from CTNNA1 group (CTNNA1, CTNNA3, 100470940 [CTNNA], 105241995 [CTNNA]).
CTNNB1 activates the complex of LEF1 group (LEF1, TCF7, TCF7L2, TCF7L1) + EP300/CREBBP.
CTNNA1 group inhibits CHUK/IKBKB/IKBKG.
GSK3B inhibits CTNNB1 by phosphorylation.
The complex of 109489073 [PCDHA]/117794992 [PCDHA] + 100468047 [PCDHB]/100468301 [PCDHB]/100484918 [PCDHB] + 100466380 [PCDHGC] inhibits PTK2B and PTK2.
PTK2B inhibits RAC1/RAC2/RAC3.
PTK2B inhibits GSK3B by phosphorylation.
RAC1/RAC2/RAC3 activates WASF1.
100466380 [PCDHGC] indirectly activates AXIN1/AXIN2.
AXIN1/AXIN2 activates the complex of GSK3B + APC2/APC + CSNK1A1.
100466380 [PCDHGC] inhibits CTNNB1.
PPP1R1B inhibits PPP1CA/PPP1CB/PPP1CC.
CDH2 group binds CTNNB1, JUP and CTNND1/CTNND2.
CDH2 group activates ERBB2, FGFR1, MET, FLT4/KDR, IGF1R and PDGFRA/PDGFRB.
CTNND1/CTNND2 activates ARHGAP35.
ARHGAP35 inhibits RHOA.
JUP binds CTNNA1 group.
CTNNA1 group binds AJUBA/WTIP/LIMD1, ACTG1 group and FMN1 group (FMN1, AFDN, LIMA1, TJP1, VCL, ACTN4, ACTN1, ACTN2, ACTN3).
CTNNA1 group activates the complex of WWC1 + NF2.
AJUBA/WTIP/LIMD1 indirectly activates the complex of TEAD2 group (TEAD2, TEAD4, TEAD1, 100481815 [TEAD]) + YAP1/WWTR1.
AJUBA/WTIP/LIMD1 inhibits the complex of LATS1/LATS2 + MOB1A/MOB1B.
The complex of LATS1/LATS2 + MOB1A/MOB1B inhibits the complex of TEAD2 group + YAP1/WWTR1 by phosphorylation.
FMN1 group binds ACTG1 group.
CTNNB1 binds CTNNA1 group.
WWC1 activates the complex of LATS1/LATS2 + MOB1A/MOB1B.
NF2 activates the complex of SAV1 + STK3.
The complex of SAV1 + STK3 activates LATS1/LATS2 by phosphorylation.
PCDH20 group (PCDH20, PCDH1, PCDH9, PCDH11X, PCDH7) inhibits PPP1CA/PPP1CB/PPP1CC and CTNNB1.
PCDH12 group (PCDH12, PCDH18, PCDH17, PCDH19, PCDH10, 100481324 [PCDH12_17_18]) indirectly activates the complex of GSK3B + APC2/APC + CSNK1A1.
PCDH12 group activates TAOK3/TAOK2/TAOK1.
PCDH12 group binds CDH2/CDH11.
TAOK3/TAOK2/TAOK1 activates MAP2K3 by phosphorylation.
MAP2K3 activates MAPK13 group (MAPK13, MAPK14, MAPK12, MAPK11) by phosphorylation.
MAPK13 group activates the complex of CDH2 + PCDH12 group + TAOK3/TAOK2/TAOK1.
ERBB2 indirectly activates RRAS2 group (RRAS2, MRAS, HRAS, KRAS, NRAS, RRAS, 100482522 [RRAS2]).
RRAS2 group activates RAF1.
RAF1 activates MAP2K1/MAP2K2 by phosphorylation.
MAP2K1/MAP2K2 activates MAPK1/MAPK3 by phosphorylation.
PCDH12 group binds CDH2 and the complex of WASF1 + ABI2 + BRK1/100476372 [C3ORF10]/100482797 [C3ORF10] + NCKAP1/NCKAP1L + CYFIP1/CYFIP2.
The complex of WASF1 + ABI2 + BRK1/100476372 [C3ORF10]/100482797 [C3ORF10] + NCKAP1/NCKAP1L + CYFIP1/CYFIP2 activates ARPC5 group.
ACTG1 group indirectly activates CDH2 and GABRR1 group (GABRR1, GABRR2, GABRR3, GABRA4, GABRA2, GABRA3, GABRA5, GABRA6, GABRA1, GABRB1, GABRB3, GABRB2, GABRD, GABRE, GABRG1, GABRG2, GABRG3, GABRP, GABRQ).
PCDH12 group binds GABRR1 group.
DSG1 binds ERBIN.
ERBIN inhibits SHOC2.
SHOC2 activates RRAS2 group.
DSG3 binds PKP1.
PKP1 inhibits the complex of YWHAB group (YWHAB, YWHAQ, YWHAZ, YWHAE, YWHAG, YWHAH) + YAP1/WWTR1.
PKP2 indirectly activates YAP1/WWTR1.
PCDH15 binds CDH23.
CDH23 binds USH1C/USH1G.
USH1C/USH1G binds MYO1D group (MYO1D, MYO1B, MYO1A, MYO1E, MYO1H, MYO1F, MYO1G, MYO1C, MYO7A).
CDH23 binds PCDH15.
PCDH15 binds the complex of LHFPL2 group (LHFPL2, LHFPL6, LHFPL4, LHFPL5, LHFPL1, LHFPL3) + TMIE + TMC1 group (TMC1, TMC4, TMC3, TMC2, TMC5, TMC7, TMC6, TMC8) + CIB2.
WNT16 group activates the complex of LRP5/LRP6 + FZD9 group.
The complex of LRP5/LRP6 + FZD9 group indirectly activates CTNNB1.
CTNNB1 activates the complex of LEF1 group + EP300/CREBBP.
The complex of DSG4 group (DSG4, DSG1, DSG2, DSG3) + DSC1/DSC2/DSC3 binds the complex of PKP3/PKP1/PKP2 + DSP + JUP.
The complex of DSG4 group + DSC1/DSC2/DSC3 indirectly activates GJA1 and SCN3B group (SCN3B, SCN1B, SCN2B, SCN4B, SCN5A).
The complex of PKP3/PKP1/PKP2 + DSP + JUP binds KRT32 group (KRT32, KRT35, KRT36, KRT15, KRT24, KRT17, KRT25, KRT27, KRT18, KRT12, KRT39, KRT26, KRT10, KRT20, KRT23, KRT40, KRT13, KRT9, KRT16, KRT19, KRT84, KRT82, KRT6A, KRT5, KRT71, KRT2, KRT79, KRT8, KRT74, KRT1, KRT3, KRT4, KRT78, KRT80, KRT86, KRT72, KRT77, DES, VIM, 100463921 [KRT1], 100465166 [KRT1], 100465932 [KRT1], 100474980 [KRT1], 100475237 [KRT1], 100475729 [KRT1], 100475976 [KRT1], 100477226 [KRT1], 100464345 [KRT2], 100466881 [KRT2], 100467129 [KRT2], 100467384 [KRT2], 100470700 [KRT2], 100471205 [KRT2], 100471946 [KRT2], 100472439 [KRT2], 100480853 [KRT2], 100481102 [KRT2], 100481353 [KRT2], 105234331 [KRT2]).
JUP inhibits CTNNB1.
DCHS2/DCHS1 binds FAT4.
FAT4 binds AMOTL2/AMOTL1, the complex of MPDZ + PALS1 and ATN1/RERE.
CELSR3/CELSR2/CELSR1 binds the complex of CELSR3/CELSR2/CELSR1 + VANGL1/VANGL2.
FAT3/FAT1/FAT2 binds ATN1/RERE, ABI2 group (ABI2, NCKAP1, NCKAP1L, CYFIP1, CYFIP2, BRK1, WASF1, 100476372 [C3ORF10], 100482797 [C3ORF10]) and EVL/ENAH/VASP.
VANGL1/VANGL2 activates PRICKLE1 group (PRICKLE1, PRICKLE3, PRICKLE2, PRICKLE4).
WNT5B/WNT5A/WNT11 activates the complex of CELSR3/CELSR2/CELSR1 + FZD9 group.
The complex of CELSR3/CELSR2/CELSR1 + FZD9 group activates the complex of DVL3/DVL1/DVL2 + ANKRD6.
The complex of DVL3/DVL1/DVL2 + ANKRD6 activates DAAM1/DAAM2.
The complex of DVL3/DVL1/DVL2 + ANKRD6 indirectly activates RAC1/RAC2/RAC3.
DAAM1/DAAM2 dissociates from RHOA.
RHOA indirectly activates MAPK9/MAPK10/MAPK8.
RAC1/RAC2/RAC3 indirectly activates MAPK9/MAPK10/MAPK8.

Genes:
WNT2 (100480237): protein Wnt-2-like [K00182]
WNT2B (100481665): wingless-type MMTV integration site family, member 2B [K00182]
WNT3 (100471555): proto-oncogene Wnt-3-like [K00312]
WNT3A (100473835): protein Wnt-3a-like [K00312]
WNT4 (100468584): protein Wnt-4-like [K00408]
WNT5B (100473854): protein Wnt-5b-like [K00444]
WNT5A (100484068): protein Wnt-5a-like [K00444]
WNT6 (100467896): protein Wnt-6-like [K00445]
WNT7B (100474982): wingless-type MMTV integration site family, member 7B [K00572]
WNT7A (100475153): protein Wnt-7a-like [K00572]
WNT8B (100466672): protein Wnt-8b-like [K00714]
WNT8A (100481684): protein Wnt-8a-like [K00714]
WNT9B (100472460): protein Wnt-9b-like [K01064]
WNT9A (100475103): protein Wnt-9a-like [K01064]
100467643: protein Wnt-10a-like [K01357]
WNT10B (100475265): protein Wnt-10b-like [K01357]
WNT10A (117795031): LOW QUALITY PROTEIN: protein Wnt-10a [K01357]
WNT11 (100468561): wingless-type MMTV integration site family, member 11 [K01384]
WNT16 (100464171): protein Wnt-16-like [K01558]
APC2 (100465768): adenomatous polyposis coli protein 2-like [K02085]
APC (100472257): adenomatous polyposis coli [K02085]
CTNNB1 (100477834): catenin beta-1-like [K02105]
AXIN1 (100473018): axin-1-like [K02157]
FZD2 (100469249): frizzled-2 [K02235]
FZD3 (100468831): frizzled family receptor 3 [K02329]
DVL3 (100466067): segment polarity protein dishevelled homolog DVL-3-like [K02353]
DVL1 (100471972): segment polarity protein dishevelled homolog DVL-1-like [K02353]
DVL2 (100480005): segment polarity protein dishevelled homolog DVL-2-like [K02353]
FZD4 (100470379): frizzled family receptor 4 [K02354]
FZD8 (100467779): frizzled-8 [K02375]
FZD5 (100478649): frizzled-5-like [K02375]
FZD6 (100464621): frizzled-6-like [K02376]
FZD1 (100469196): frizzled family receptor 1 [K02432]
100483930: frizzled-7-like [K02432]
FZD7 (109489608): frizzled-7 [K02432]
NFKB1 (100467906): nuclear factor NF-kappa-B p105 subunit [K02580]
TCF7 (100476528): transcription factor 7-like [K02620]
HRAS (100473836): GTPase HRas-like [K02833]
FZD9 (100469765): LOW QUALITY PROTEIN: frizzled-9 [K02842]
FZD10 (100479765): frizzled-10-like [K02842]
LRP5 (100473379): low density lipoprotein receptor-related protein 5 [K03068]
LRP6 (100477840): low density lipoprotein receptor-related protein 6 [K03068]
GSK3B (100479224): glycogen synthase kinase 3 beta [K03083; EC 2.7.11.26]
WNT1 (100475007): proto-oncogene Wnt-1-like [K03209]
FGFR1 (100472630): fibroblast growth factor receptor 1 [K04362; EC 2.7.10.1]
PDGFRA (100464991): platelet-derived growth factor receptor, alpha polypeptide [K04363; EC 2.7.10.1]
RAF1 (100482255): v-raf-1 murine leukemia viral oncogene homolog 1 [K04366; EC 2.7.11.1]
MAP2K1 (100478039): mitogen-activated protein kinase kinase 1 [K04368; EC 2.7.12.2]
MAP2K2 (100465700): dual specificity mitogen-activated protein kinase kinase 2-like [K04369; EC 2.7.12.2]
MAPK1 (100470035): mitogen-activated protein kinase 1-like [K04371; EC 2.7.11.24]
MAPK3 (100472388): mitogen-activated protein kinase 3-like [K04371; EC 2.7.11.24]
AXIN2 (100477069): axin-2-like [K04385]
RAC1 (100465648): ras-related C3 botulinum toxin substrate 1 [K04392]
CDC42 (100465076): cell division control protein 42 homolog [K04393]
STK3 (100464802): serine/threonine kinase 3 [K04412]
TAOK3 (100464412): TAO kinase 3 [K04429; EC 2.7.11.1]
TAOK2 (100476844): serine/threonine-protein kinase TAO2-like [K04429; EC 2.7.11.1]
TAOK1 (100483907): serine/threonine-protein kinase TAO1-like [K04429; EC 2.7.11.1]
MAP2K3 (100476678): mitogen-activated protein kinase kinase 3 [K04432; EC 2.7.12.2]
MAPK9 (100477600): mitogen-activated protein kinase 9 [K04440; EC 2.7.11.24]
MAPK10 (100477951): mitogen-activated protein kinase 10 [K04440; EC 2.7.11.24]
MAPK8 (100482196): mitogen-activated protein kinase 8 [K04440; EC 2.7.11.24]
MAPK13 (100465223): mitogen-activated protein kinase 13-like [K04441; EC 2.7.11.24]
MAPK14 (100465476): mitogen-activated protein kinase 14-like [K04441; EC 2.7.11.24]
MAPK12 (100480235): mitogen-activated protein kinase 12-like [K04441; EC 2.7.11.24]
MAPK11 (100480483): mitogen-activated protein kinase 11-like [K04441; EC 2.7.11.24]
CHUK (100464675): conserved helix-loop-helix ubiquitous kinase [K04467; EC 2.7.11.10]
TCF7L1 (100480690): transcription factor 7-like 1-like [K04490]
TCF7L2 (100467719): transcription factor 7-like 2-like [K04491]
LEF1 (100465982): lymphoid enhancer-binding factor 1 [K04492]
EP300 (100468694): E1A binding protein p300 [K04498; EC 2.3.1.48]
CREBBP (100480008): CREB-binding protein-like [K04498; EC 2.3.1.48]
PSEN1 (100477956): presenilin-1-like [K04505; EC 3.4.23.-]
VANGL1 (100469442): vang-like 1 (van gogh, Drosophila) [K04510]
VANGL2 (100477682): vang-like protein 2-like [K04510]
PRICKLE1 (100469006): prickle homolog 1 (Drosophila) [K04511]
PRICKLE3 (100469162): prickle [K04511]
PRICKLE2 (100478086): prickle homolog 2 (Drosophila) [K04511]
PRICKLE4 (100480224): prickle [K04511]
DAAM1 (100470657): dishevelled associated activator of morphogenesis 1 [K04512]
DAAM2 (100475097): dishevelled associated activator of morphogenesis 2 [K04512]
RHOA (100476723): transforming protein RhoA-like [K04513]
ROCK2 (100466003): rho-associated protein kinase 2-like [K04514, K17388; EC 2.7.11.39, 2.7.11.39]
ROCK1 (100474469): rho-associated protein kinase 1-like [K04514; EC 2.7.11.39]
PSEN2 (100466510): presenilin-2-like [K04522; EC 3.4.23.-]
CELSR1 (100475732): cadherin EGF LAG seven-pass G-type receptor 1 [K04600]
CELSR2 (100481249): cadherin EGF LAG seven-pass G-type receptor 2 isoform X1 [K04601]
CELSR3 (100474999): cadherin EGF LAG seven-pass G-type receptor 3 isoform X1 [K04602]
NFKBIA (100466997): NF-kappa-B inhibitor alpha-like [K04734]
RELA (100480158): transcription factor p65-like [K04735]
SCN5A (100474866): sodium channel protein type 5 subunit alpha isoform X1 [K04838]
SCN1B (100467080): sodium channel subunit beta-1 [K04845]
SCN2B (100483220): sodium channel subunit beta-2 isoform X1 [K04846]
SCN3B (100469057): sodium channel subunit beta-3 [K04847]
SCN4B (100483467): sodium channel subunit beta-4 isoform X2 [K04848]
ERBB2 (100480029): receptor tyrosine-protein kinase erbB-2-like [K05083; EC 2.7.10.1]
IGF1R (100471374): insulin-like growth factor 1 receptor [K05087; EC 2.7.10.1]
PDGFRB (100472005): beta-type platelet-derived growth factor receptor-like [K05089; EC 2.7.10.1]
FLT4 (100478767): vascular endothelial growth factor receptor 3-like [K05097; EC 2.7.10.1]
KDR (100484938): kinase insert domain receptor (a type III receptor tyrosine kinase) [K05098; EC 2.7.10.1]
MET (100480742): hepatocyte growth factor receptor-like [K05099; EC 2.7.10.1]
RYK (100466026): tyrosine-protein kinase RYK [K05128; EC 2.7.10.1]
GABRA4 (100465826): gamma-aminobutyric acid (GABA) A receptor, alpha 4 [K05175]
GABRA2 (100466319): gamma-aminobutyric acid receptor subunit alpha-2-like [K05175]
GABRA3 (100466765): gamma-aminobutyric acid (GABA) A receptor, alpha 3 [K05175]
GABRA5 (100469857): gamma-aminobutyric acid (GABA) A receptor, alpha 5 [K05175]
GABRA6 (100480146): gamma-aminobutyric acid (GABA) A receptor, alpha 6 [K05175]
GABRA1 (100480399): gamma-aminobutyric acid receptor subunit alpha-1-like [K05175]
GABRB1 (100465575): gamma-aminobutyric acid receptor subunit beta-1-like [K05181]
GABRB3 (100470111): gamma-aminobutyric acid (GABA) A receptor, beta 3 [K05181]
GABRB2 (100479540): gamma-aminobutyric acid (GABA) A receptor, beta 2 [K05181]
GABRD (100474569): gamma-aminobutyric acid receptor subunit delta-like [K05184]
GABRE (100480140): gamma-aminobutyric acid receptor subunit epsilon-like [K05185]
GABRG1 (100466095): gamma-aminobutyric acid receptor subunit gamma-1-like [K05186]
GABRG2 (100483910): gamma-aminobutyric acid receptor subunit gamma-2 isoform X1 [K05186]
GABRG3 (105238748): gamma-aminobutyric acid receptor subunit gamma-3 isoform X1 [K05186]
GABRP (100465261): gamma-aminobutyric acid receptor subunit pi-like [K05189]
GABRR1 (100464251): gamma-aminobutyric acid (GABA) A receptor, rho 1 [K05190]
GABRR2 (100464503): gamma-aminobutyric acid (GABA) A receptor, rho 2 [K05190]
GABRR3 (100480344): gamma-aminobutyric acid receptor subunit rho-3-like [K05190]
GABRQ (105241134): gamma-aminobutyric acid type A receptor theta subunit [K05192]
ATN1 (100474046): atrophin-1 (dentatorubral-pallidoluysian atrophy protein) [K05626]
RERE (100477812): arginine-glutamic acid dipeptide repeats protein isoform X1 [K05628]
CDH1 (100475573): cadherin-1-like [K05689]
105240970: LOW QUALITY PROTEIN: cadherin-1 [K05689]
CTNND1 (100473280): catenin (cadherin-associated protein), delta 1 [K05690]
100470940: catenin alpha-2 isoform X1 [K05691]
CTNNA1 (100483944): catenin (cadherin-associated protein), alpha 1, 102kDa [K05691]
CTNNA3 (105234678): catenin alpha-3 [K05691]
105241995: catenin alpha-2 [K05691]
ACTG1 (100466132): actin [K05692]
100481739: actin [K05692]
117800125: actin, cytoplasmic 1 [K05692]
117800181: actin, cytoplasmic type 5 isoform X1 [K05692]
117800361: actin, cytoplasmic 1-like [K05692]
117800408: actin, cytoplasmic 1 [K05692]
ACTN4 (100467263): alpha-actinin-4-like [K05699]
ACTN1 (100472341): alpha-actinin-1-like [K05699]
ACTN2 (100481134): actinin, alpha 2 [K05699]
ACTN3 (100481456): alpha-actinin-3-like [K05699]
VCL (100476722): vinculin [K05700]
TJP1 (100479188): tight junction protein ZO-1-like [K05701]
AFDN (100483095): myeloid/lymphoid or mixed-lineage leukemia (trithorax homolog, Drosophila); translocated to, 4 [K05702]
PTK2 (100464496): focal adhesion kinase 1-like [K05725; EC 2.7.10.2]
VAV1 (100476091): proto-oncogene vav-like [K05730]
VAV2 (100480092): vav 2 guanine nucleotide exchange factor [K05730]
VAV3 (100480126): vav 3 guanine nucleotide exchange factor [K05730]
ARHGAP35 (100470620): glucocorticoid receptor DNA-binding factor 1-like [K05732]
ENAH (100470718): protein enabled homolog [K05746]
CYFIP1 (100467958): cytoplasmic FMR1-interacting protein 1-like [K05749]
CYFIP2 (100475933): cytoplasmic FMR1-interacting protein 2-like [K05749]
NCKAP1 (100470804): NCK-associated protein 1 [K05750]
NCKAP1L (100479680): NCK-associated protein 1-like [K05750]
ABI2 (100478728): abl interactor 2-like [K05751]
BRK1 (100469366): probable protein BRICK1-like [K05752]
100476372: chromosome 3 open reading frame 10 [K05752]
100482797: probable protein BRICK1-like [K05752]
WASF1 (100478002): wiskott-Aldrich syndrome protein family member 1-like [K05753]
ARPC5 (100475576): actin-related protein 2/3 complex subunit 5-like [K05754]
ARPC5L (100478818): actin-related protein 2/3 complex subunit 5-like protein-like [K05754]
ARPC4 (105240100): actin-related protein 2/3 complex subunit 4 [K05755]
ARPC3 (100464628): actin-related protein 2/3 complex subunit 3-like [K05756]
117799109: actin-related protein 2\/3 complex subunit 3-like [K05756]
117799478: actin-related protein 2\/3 complex subunit 3-A-like [K05756]
ARPC1B (100483279): actin related protein 2/3 complex, subunit 1B, 41kDa [K05757]
ARPC1A (100483527): actin related protein 2/3 complex, subunit 1A, 41kDa [K05757]
ARPC2 (100483318): actin-related protein 2/3 complex subunit 2-like [K05758]
PTK2B (100478801): PTK2B protein tyrosine kinase 2 beta [K05871; EC 2.7.10.2]
PALS1 (100470963): membrane protein, palmitoylated 5 (MAGUK p55 subfamily member 5) [K06091]
MPDZ (100477704): multiple PDZ domain protein [K06095]
AMOTL2 (100465276): angiomotin-like protein 2 isoform X1 [K06104]
AMOTL1 (100475663): angiomotin like 1 [K06104]
PSENEN (100464419): gamma-secretase subunit PEN-2-like [K06170]
NCSTN (100477937): nicastrin [K06171]
APH1A (100470513): gamma-secretase subunit APH-1A-like [K06172]
APH1B (100479798): gamma-secretase subunit APH-1B-like [K06172]
PPP1CA (100464499): serine/threonine-protein phosphatase PP1-alpha catalytic subunit-like [K06269; EC 3.1.3.16]
PPP1CB (100471456): serine/threonine-protein phosphatase PP1-beta catalytic subunit-like [K06269; EC 3.1.3.16]
PPP1CC (100476029): serine/threonine-protein phosphatase PP1-gamma catalytic subunit-like [K06269; EC 3.1.3.16]
VASP (100478770): vasodilator-stimulated phosphoprotein isoform X1 [K06274]
CDH5 (100481085): cadherin-5-like [K06533]
YWHAE (100484851): 14-3-3 protein epsilon-like [K06630]
MOB1A (100476224): mps one binder kinase activator-like 1B-like [K06685]
MOB1B (100484767): mps one binder kinase activator-like 1A-like [K06685]
ADAM10 (100476350): disintegrin and metalloproteinase domain-containing protein 10 [K06704; EC 3.4.24.81]
CDH2 (100475050): cadherin-2-like [K06736]
CDH3 (100476072): cadherin 15, type 1, M-cadherin (myotubule) [K06796]
CDH4 (100472184): cadherin-4-like [K06797]
CDH7 (100469619): cadherin 7, type 2 [K06799]
CDH8 (100478696): cadherin 8, type 2 [K06800]
CDH10 (100475228): cadherin 10, type 2, T2-cadherin [K06802]
CDH11 (100481370): cadherin 11, type 2, OB-cadherin [K06803]
CDH12 (100471557): cadherin 12, type 2, N-cadherin 2 [K06804]
CDH18 (100469512): cadherin 18, type 2 [K06805]
CDH19 (100468095): cadherin 19, type 2 [K06806]
CDH20 (100463646): cadherin 20, type 2 [K06807]
CDH13 (100484760): cadherin 13, H-cadherin [K06808]
CDH16 (100482086): cadherin 16, KSP-cadherin [K06810]
CDH17 (100473229): cadherin 17, LI cadherin [K06811]
CDH22 (100477602): cadherin 22 [K06812]
CDH23 (100472653): cadherin 23 [K06813]
IKBKB (100471679): inhibitor of kappa light polypeptide gene enhancer in B-cells, kinase beta [K07209; EC 2.7.11.10]
IKBKG (100470223): inhibitor of kappa light polypeptide gene enhancer in B-cells, kinase gamma [K07210]
GJA1 (100481605): gap junction protein, alpha 1, 43kDa [K07372]
DSG1 (100467185): desmoglein 1 [K07596]
DSG2 (100468942): desmoglein 2 [K07597]
DSG3 (100467439): desmoglein 3 [K07598]
DSG4 (100468693): desmoglein 4 [K07599]
DSC1 (100466762): desmocollin 1 [K07600]
DSC2 (100468442): desmocollin-2 isoform X1 [K07601]
DSC3 (100468190): desmocollin 3 [K07602]
100463921: LOW QUALITY PROTEIN: keratin, type I cuticular Ha1-like [K07604]
KRT32 (100464170): keratin, type I cuticular Ha2 [K07604]
KRT35 (100464423): keratin, type I cuticular Ha5 [K07604]
KRT36 (100464669): keratin, type I cuticular Ha6 [K07604]
KRT15 (100464919): keratin, type I cytoskeletal 15 isoform X2 [K07604]
100465166: LOW QUALITY PROTEIN: keratin, type I cytoskeletal 14 [K07604]
KRT24 (100465178): keratin, type I cytoskeletal 24 [K07604]
KRT17 (100465417): keratin, type I cytoskeletal 17 [K07604]
KRT25 (100465430): keratin, type I cytoskeletal 25 [K07604]
KRT27 (100465682): keratin, type I cytoskeletal 27 [K07604]
100465932: keratin, type I cytoskeletal 28 isoform X1 [K07604]
KRT18 (100466101): keratin, type I cytoskeletal 18 [K07604]
KRT12 (100466183): keratin, type I cytoskeletal 12 [K07604]
KRT39 (100466427): keratin, type I cytoskeletal 39 [K07604]
KRT26 (100470377): keratin, type I cytoskeletal 26 [K07604]
KRT10 (100470629): keratin, type I cytoskeletal 10 isoform X1 [K07604]
KRT20 (100470884): keratin, type I cytoskeletal 20 [K07604]
KRT23 (100471134): keratin, type I cytoskeletal 23 isoform X1 [K07604]
KRT40 (100471384): keratin, type I cytoskeletal 40 [K07604]
100474980: keratin, type I cuticular Ha3-I [K07604]
100475237: keratin, type I cuticular Ha3-II [K07604]
100475729: keratin, type I cuticular Ha8 [K07604]
100475976: LOW QUALITY PROTEIN: keratin, type I cuticular Ha7 [K07604]
KRT13 (100476478): keratin, type I cytoskeletal 13 [K07604]
KRT9 (100476730): keratin, type I cytoskeletal 9 [K07604]
KRT16 (100476975): LOW QUALITY PROTEIN: keratin, type I cytoskeletal 16 [K07604]
100477226: keratin, type I cytoskeletal 42 [K07604]
KRT19 (105234358): keratin, type I cytoskeletal 19 [K07604]
KRT84 (100463838): keratin, type II cuticular Hb4 isoform X1 [K07605]
KRT82 (100464090): keratin, type II cuticular Hb2 [K07605]
100464345: keratin, type II cytoskeletal 59 kDa, component IV [K07605]
KRT6A (100464592): keratin, type II cytoskeletal 6A [K07605]
KRT5 (100464843): keratin, type II cytoskeletal 5 isoform X1 [K07605]
KRT71 (100465090): keratin, type II cytoskeletal 71 [K07605]
KRT2 (100465344): keratin, type II cytoskeletal 2 epidermal [K07605]
KRT79 (100465599): keratin, type II cytoskeletal 79 [K07605]
KRT8 (100465851): keratin, type II cytoskeletal 8 [K07605]
100466881: keratin, type II cuticular Hb5 [K07605]
100467129: LOW QUALITY PROTEIN: keratin, type II cuticular Hb5-like [K07605]
100467384: LOW QUALITY PROTEIN: keratin, type II microfibrillar, component 7C [K07605]
100470700: keratin, type II cytoskeletal 5 [K07605]
KRT74 (100470956): keratin, type II cytoskeletal 74 [K07605]
100471205: keratin, type II cytoskeletal 73 [K07605]
KRT1 (100471453): keratin, type II cytoskeletal 1 [K07605]
100471946: LOW QUALITY PROTEIN: keratin, type II cytoskeletal 3-like [K07605]
100472439: keratin, type II cytoskeletal 2 oral [K07605]
KRT3 (100472687): LOW QUALITY PROTEIN: keratin, type II cytoskeletal 3 [K07605]
KRT4 (100472943): keratin, type II cytoskeletal 4 [K07605]
KRT78 (100473194): keratin, type II cytoskeletal 78 [K07605]
KRT80 (100476653): keratin, type II cytoskeletal 80 isoform X1 [K07605]
100480853: keratin, type II cuticular Hb1 [K07605]
100481102: keratin, type II cuticular Hb1 [K07605]
100481353: LOW QUALITY PROTEIN: keratin, type II cytoskeletal 7 [K07605]
105234331: keratin, type II cytoskeletal 75 [K07605]
KRT86 (105234941): LOW QUALITY PROTEIN: keratin, type II cuticular Hb6 [K07605]
KRT72 (105239339): keratin, type II cytoskeletal 72 [K07605]
KRT77 (117796629): LOW QUALITY PROTEIN: keratin, type II cytoskeletal 1b [K07605]
VIM (100464155): vimentin [K07606]
DES (100469020): desmin [K07610]
KRAS (100483919): GTPase KRas-like [K07827]
NRAS (100464196): GTPase NRas-like [K07828]
RRAS (100467568): ras-related protein R-Ras-like [K07829]
100482522: ras-related protein R-Ras2-like [K07830]
RRAS2 (105235280): ras-related protein R-Ras2 isoform X1 [K07830]
MRAS (100470119): ras-related protein M-Ras-like [K07831]
RAC2 (100469737): ras-related C3 botulinum toxin substrate 2-like [K07860]
RAC3 (100468971): ras-related C3 botulinum toxin substrate 3-like [K07861]
LATS1 (100467078): LATS, large tumor suppressor, homolog 1 (Drosophila) [K08791; EC 2.7.11.1]
LATS2 (100477415): LATS, large tumor suppressor, homolog 2 (Drosophila) [K08791; EC 2.7.11.1]
CSNK1A1 (100473522): casein kinase I isoform alpha-like [K08957; EC 2.7.11.1]
TEAD2 (100474702): transcriptional enhancer factor TEF-4-like [K09448]
100481815: transcriptional enhancer factor TEF-5-like [K09448]
TEAD4 (100483236): transcriptional enhancer factor TEF-3-like [K09448]
TEAD1 (100483707): TEA domain family member 1 (SV40 transcriptional enhancer factor) [K09448]
JUP (100466345): junction plakoglobin [K10056]
MYO1D (100463962): unconventional myosin-Id isoform X1 [K10356]
MYO1B (100471849): unconventional myosin-Ib isoform X1 [K10356]
MYO1A (100475948): unconventional myosin-Ia isoform X5 [K10356]
MYO1E (100476756): unconventional myosin-Ie [K10356]
MYO1H (100477652): unconventional myosin-Ih [K10356]
MYO1F (100477681): unconventional myosin-If [K10356]
MYO1G (100479750): unconventional myosin-Ig isoform X1 [K10356]
MYO1C (100484346): unconventional myosin-Ic isoform X1 [K10356]
MYO7A (100478193): LOW QUALITY PROTEIN: unconventional myosin-VIIa [K10359]
FMN1 (100484509): formin-1 isoform X2 [K10367]
DSP (100481906): desmoplakin isoform X1 [K10381]
PKP1 (100468306): plakophilin-1 [K10387]
PKP2 (100473614): plakophilin 2 [K12642]
ERBIN (100465494): erbb2 interacting protein [K12796]
PPP1R1B (100482793): protein phosphatase 1 regulatory subunit 1B [K15494]
YWHAB (100466234): 14-3-3 protein beta/alpha-like [K16197]
YWHAQ (100483021): 14-3-3 protein theta-like [K16197]
YWHAZ (100484483): 14-3-3 protein zeta/delta-like [K16197]
YWHAG (100464004): 14-3-3 protein gamma-like [K16198]
YWHAH (100467650): 14-3-3 protein eta-like [K16198]
109489073: protocadherin alpha-C2 [K16493]
117794992: LOW QUALITY PROTEIN: protocadherin alpha-13-like [K16493]
100468047: protocadherin beta-8 [K16494]
100468301: protocadherin beta-17-like [K16494]
100484918: LOW QUALITY PROTEIN: protocadherin beta-3 [K16494]
100466380: protocadherin gamma subfamily C [K16497]
PCDH20 (100474951): protocadherin-20 [K16498]
PCDH1 (100477873): protocadherin-1 isoform X2 [K16498]
PCDH9 (100480300): protocadherin-9 isoform X6 [K16498]
PCDH11X (100483048): LOW QUALITY PROTEIN: protocadherin-11 X-linked [K16498]
PCDH7 (100484182): protocadherin-7 isoform X3 [K16498]
PCDH12 (100464877): protocadherin 12/17/18, delta 2 [K16499]
PCDH18 (100472206): protocadherin 12/17/18, delta 2 [K16499]
PCDH17 (100473314): protocadherin 12/17/18, delta 2 [K16499]
PCDH19 (100480129): protocadherin 12/17/18, delta 2 [K16499, K28837]
100481324: protocadherin 12/17/18, delta 2 [K16499]
PCDH10 (100484004): protocadherin 12/17/18, delta 2 [K16499]
PCDH15 (105241650): protocadherin-15 [K16500]
FAT3 (100466335): protocadherin Fat 3 isoform X5 [K16506]
FAT1 (100471195): protocadherin Fat 1 isoform X2 [K16506]
FAT2 (100471363): protocadherin Fat 2 [K16506]
DCHS2 (100465636): protocadherin-16/23 [K16507]
DCHS1 (100473136): protocadherin-16/23 [K16507]
FAT4 (100477718): protocadherin Fat 4 [K16669]
AJUBA (100470132): protein ajuba-like [K16682]
WTIP (100474733): Wilms tumor protein 1-interacting protein-like [K16682]
LIMD1 (100483063): LIM domains containing 1 [K16682]
NF2 (100464143): neurofibromin 2 (merlin) [K16684]
WWC1 (100480335): WW and C2 domain containing 1 [K16685]
SAV1 (100471944): salvador homolog 1 (Drosophila) [K16686]
YAP1 (100479925): yorkie homolog [K16687]
WWTR1 (100480941): WW domain-containing transcription regulator protein 1-like [K16820]
ACTR2 (100464823): actin-related protein 2 [K17260]
ACTR3B (100464477): actin-related protein 3B isoform X1 [K18584]
ACTR3 (100476247): actin-related protein 3 [K18584]
SHOC2 (100468975): leucine-rich repeat protein SHOC2 [K19613]
ANKRD6 (100484949): ankyrin repeat domain-containing protein 6 [K21435]
USH1C (100480367): harmonin [K21877]
USH1G (100476059): Usher syndrome type-1G protein [K21878]
TMC1 (100466307): transmembrane channel-like protein 1 [K21988]
TMC4 (100467272): transmembrane channel-like protein 4 isoform X1 [K21988]
TMC3 (100467485): transmembrane channel-like protein 3 [K21988]
TMC2 (100471354): transmembrane channel-like protein 2 [K21988]
TMC5 (100476218): transmembrane channel-like protein 5 isoform X1 [K21988]
TMC7 (100477648): transmembrane channel-like protein 7 isoform X2 [K21988]
TMC6 (100478319): transmembrane channel-like protein 6 isoform X1 [K21988]
TMC8 (100478575): transmembrane channel-like protein 8 isoform X1 [K21988]
CDH26 (100471666): cadherin 26 [K22658]
LIMA1 (100469607): LIM domain and actin-binding protein 1 isoform X2 [K23026]
EVL (100470084): Ena/VASP-like protein [K23487]
CTNND2 (100481884): catenin delta-2 [K23491]
CIB2 (100482267): calcium and integrin-binding protein 2 [K23837]
LHFPL2 (100466577): LHFPL tetraspan subfamily member 2 protein [K23893]
LHFPL6 (100468940): LHFPL tetraspan subfamily member 6 protein [K23893]
LHFPL4 (100479532): LHFPL tetraspan subfamily member 4 protein [K23893]
LHFPL5 (100480560): LHFPL tetraspan subfamily member 5 protein [K23893]
LHFPL1 (100484442): LHFPL tetraspan subfamily member 1 protein isoform X1 [K23893]
LHFPL3 (105241018): LHFPL tetraspan subfamily member 3 protein isoform X1 [K23893]
TMIE (100463624): transmembrane inner ear expressed protein [K23907]
PKP3 (100473322): plakophilin 3 [K28841]
